Glycerophospholipid metabolism in Borrelia miyamotoi LB 2001
Subsystem of EMBL GEMs Borrelia miyamotoi LB 2001, a genome-scale metabolic model of Borrelia miyamotoi LB 2001. It holds 47 reactions and 6 genes.
The model file names no subsystems; reactions are grouped by the subsystem or pathway that their identifiers have in BiGG, VMH, KEGG or MetaCyc, so a group may be only a fragment of its pathway.

1. Glycerophosphodiester phosphodiesterase (Glycerophosphocholine) (GPDDA1), EC 3.1.4.46
   Sn-Glycero-3-phosphocholine + H2O -> Choline + Glycerol 3-phosphate + H+  (cytosol)
   Genes: WP_020954631.1

2. Glycerol-3-phosphate acyltransferase (C12:0) (G3PAT120), EC 2.3.1.15
   Dodecanoyl-ACP (n-C12:0ACP) + Glycerol 3-phosphate -> 1-dodecanoyl-sn-glycerol 3-phosphate + Acyl carrier protein  (cytosol)

3. 1-tetradecanoyl-sn-glycerol 3-phosphate O-acyltransferase (n-C12:0) (AGPAT120), EC 2.3.1.51
   1-dodecanoyl-sn-glycerol 3-phosphate + Dodecanoyl-ACP (n-C12:0ACP) -> Acyl carrier protein + 1,2-didodecanoyl-sn-glycerol 3-phosphate  (cytosol)
   Genes: WP_020954433.1

4. CDP-diacylglycerol synthetase (n-C12:0) (DASYN120), EC 2.7.7.41
   CTP + H+ + 1,2-didodecanoyl-sn-glycerol 3-phosphate -> CDP-1,2-didodecanoylglycerol + Diphosphate  (cytosol)
   Genes: WP_020954513.1 or WP_020954978.1

5. Phosphatidylglycerol synthase (n-C12:0) (PGSA120), EC 2.7.8.5
   CDP-1,2-didodecanoylglycerol + Glycerol 3-phosphate -> CMP + H+ + Phosphatidylglycerophosphate (didodecanoyl, n-C12:0)  (cytosol)

6. Phosphatidylglycerol phosphate phosphatase (n-C14:0) (PGPP120), EC 3.1.3.27
   H2O + Phosphatidylglycerophosphate (didodecanoyl, n-C12:0) -> Phosphatidylglycerol (didodecanoyl, n-C12:0) + Phosphate  (cytosol)

7. Glycerol-3-phosphate acyltransferase (C14:0) (G3PAT140), EC 2.3.1.15
   Glycerol 3-phosphate + Myristoyl-ACP (n-C14:0ACP) -> 1-tetradecanoyl-sn-glycerol 3-phosphate + Acyl carrier protein  (cytosol)

8. 1-tetradecanoyl-sn-glycerol 3-phosphate O-acyltransferase (n-C14:0) (AGPAT140), EC 2.3.1.51
   1-tetradecanoyl-sn-glycerol 3-phosphate + Myristoyl-ACP (n-C14:0ACP) -> Acyl carrier protein + 1,2-ditetradecanoyl-sn-glycerol 3-phosphate  (cytosol)
   Genes: WP_020954433.1

9. CDP-diacylglycerol synthetase (n-C14:0) (DASYN140), EC 2.7.7.41
   CTP + H+ + 1,2-ditetradecanoyl-sn-glycerol 3-phosphate -> CDP-1,2-ditetradecanoylglycerol + Diphosphate  (cytosol)
   Genes: WP_020954513.1 or WP_020954978.1

10. CDP-Diacylglycerol pyrophostatase (n-C14:0) (CDAPPA140), EC 3.6.1.26
   CDP-1,2-ditetradecanoylglycerol + H2O -> CMP + 2 H+ + 1,2-ditetradecanoyl-sn-glycerol 3-phosphate  (cytosol)

11. Glycerol-3-phosphate acyltransferase (C14:1) (G3PAT141), EC 2.3.1.15
   Glycerol 3-phosphate + Cis-tetradec-7-enoyl-[acyl-carrier protein] (n-C14:1) -> 1-tetradec-7-enoyl-sn-glycerol 3-phosphate + Acyl carrier protein  (cytosol)

12. 1-tetradec-7-enoyl-sn-glycerol 3-phosphate O-acyltransferase (n-C14:1) (AGPAT141), EC 2.3.1.51
   1-tetradec-7-enoyl-sn-glycerol 3-phosphate + Cis-tetradec-7-enoyl-[acyl-carrier protein] (n-C14:1) -> Acyl carrier protein + 1,2-ditetradec-7-enoyl-sn-glycerol 3-phosphate  (cytosol)
   Genes: WP_020954433.1

13. CDP-diacylglycerol synthetase (n-C14:1) (DASYN141), EC 2.7.7.41
   CTP + H+ + 1,2-ditetradec-7-enoyl-sn-glycerol 3-phosphate -> CDP-1,2-ditetradec-7-enoylglycerol + Diphosphate  (cytosol)
   Genes: WP_020954513.1

14. CDP-Diacylglycerol pyrophostatase (n-C14:1) (CDAPPA141), EC 3.6.1.26
   CDP-1,2-ditetradec-7-enoylglycerol + H2O -> CMP + 2 H+ + 1,2-ditetradec-7-enoyl-sn-glycerol 3-phosphate  (cytosol)

15. Glycerol-3-phosphate acyltransferase (C16:1) (G3PAT161), EC 2.3.1.15
   Glycerol 3-phosphate + Cis-hexadec-9-enoyl-[acyl-carrier protein] (n-C16:1) -> 1-hexadec-9-enoyl-sn-glycerol 3-phosphate + Acyl carrier protein  (cytosol)

16. 1-hexadec-7-enoyl-sn-glycerol 3-phosphate O-acyltransferase (n-C16:1) (AGPAT161), EC 2.3.1.51
   1-hexadec-9-enoyl-sn-glycerol 3-phosphate + Cis-hexadec-9-enoyl-[acyl-carrier protein] (n-C16:1) -> Acyl carrier protein + 1,2-dihexadec-9-enoyl-sn-glycerol 3-phosphate  (cytosol)
   Genes: WP_020954433.1

17. CDP-diacylglycerol synthetase (n-C16:1) (DASYN161), EC 2.7.7.41
   CTP + H+ + 1,2-dihexadec-9-enoyl-sn-glycerol 3-phosphate -> CDP-1,2-dihexadec-9-enoylglycerol + Diphosphate  (cytosol)
   Genes: WP_020954513.1 or WP_020954978.1

18. CDP-Diacylglycerol pyrophostatase (n-C16:1) (CDAPPA161), EC 3.6.1.26
   CDP-1,2-dihexadec-9-enoylglycerol + H2O -> CMP + 2 H+ + 1,2-dihexadec-9-enoyl-sn-glycerol 3-phosphate  (cytosol)

19. Glycerol-3-phosphate acyltransferase (C18:0) (G3PAT180), EC 2.3.1.15
   Glycerol 3-phosphate + Octadecanoyl-ACP (n-C18:0ACP) -> 1-octadecanoyl-sn-glycerol 3-phosphate + Acyl carrier protein  (cytosol)

20. 1-octadecanoyl-sn-glycerol 3-phosphate O-acyltransferase (n-C18:0) (AGPAT180), EC 2.3.1.51
   1-octadecanoyl-sn-glycerol 3-phosphate + Octadecanoyl-ACP (n-C18:0ACP) -> Acyl carrier protein + 1,2-dioctadecanoyl-sn-glycerol 3-phosphate  (cytosol)
   Genes: WP_020954433.1

21. CDP-diacylglycerol synthetase (n-C18:0) (DASYN180), EC 2.7.7.41
   CTP + H+ + 1,2-dioctadecanoyl-sn-glycerol 3-phosphate -> CDP-1,2-dioctadecanoylglycerol + Diphosphate  (cytosol)
   Genes: WP_020954513.1 or WP_020954978.1

22. Phosphatidylserine syntase (n-C18:0) (PSSA180), EC 2.7.8.8
   CDP-1,2-dioctadecanoylglycerol + L-Serine -> CMP + H+ + Phosphatidylserine (dioctadecanoyl, n-C18:0)  (cytosol)

23. Phosphatidylserine decarboxylase (n-C18:0) (PSD180), EC 4.1.1.65
   H+ + Phosphatidylserine (dioctadecanoyl, n-C18:0) -> CO2 + Phosphatidylethanolamine (dioctadecanoyl, n-C18:0)  (cytosol)

24. Glycerol-3-phosphate acyltransferase (C18:1) (G3PAT181), EC 2.3.1.15
   Glycerol 3-phosphate + Cis-octadec-11-enoyl-[acyl-carrier protein] (n-C18:1) -> 1-octadec-11-enoyl-sn-glycerol 3-phosphate + Acyl carrier protein  (cytosol)

25. 1-octadec-7-enoyl-sn-glycerol 3-phosphate O-acyltransferase (n-C18:1) (AGPAT181), EC 2.3.1.51
   1-octadec-11-enoyl-sn-glycerol 3-phosphate + Cis-octadec-11-enoyl-[acyl-carrier protein] (n-C18:1) -> Acyl carrier protein + 1,2-dioctadec-11-enoyl-sn-glycerol 3-phosphate  (cytosol)
   Genes: WP_020954433.1

26. Glycerol-3-phosphate dehydrogenase (NAD) (G3PD1), EC 1.1.1.94
   Glycerol 3-phosphate + Nicotinamide adenine dinucleotide <-> Dihydroxyacetone phosphate + H+ + Nicotinamide adenine dinucleotide - reduced  (cytosol)
   Genes: WP_020954752.1

27. Glycerophosphodiester phosphodiesterase (Glycerophosphocholine) (GPDDA1pp), EC 3.1.4.46
   Sn-Glycero-3-phosphocholine + H2O -> Choline + Glycerol 3-phosphate + H+  (periplasm)
   Genes: WP_020954631.1

28. Glycerophosphodiester phosphodiesterase (Glycerophosphoethanolamine) (GPDDA2pp), EC 3.1.4.46
   Sn-Glycero-3-phosphoethanolamine + H2O -> Ethanolamine + Glycerol 3-phosphate + H+  (periplasm)
   Genes: WP_020954631.1

29. Glycerophosphodiester phosphodiesterase (Glycerophosphoserine) (GPDDA3), EC 3.1.4.46
   Glycerophosphoserine + H2O -> Glycerol 3-phosphate + H+ + L-Serine  (cytosol)
   Genes: WP_020954631.1

30. Glycerophosphodiester phosphodiesterase (Glycerophosphoserine) (GPDDA3pp), EC 3.1.4.46
   Glycerophosphoserine + H2O -> Glycerol 3-phosphate + H+ + L-Serine  (periplasm)
   Genes: WP_020954631.1

31. Glycerophosphodiester phosphodiesterase (Glycerophosphoglycerol) (GPDDA4pp), EC 3.1.4.46
   Glycerophosphoglycerol + H2O -> Glycerol + Glycerol 3-phosphate + H+  (periplasm)
   Genes: WP_020954631.1

32. Glycerophosphodiester phosphodiesterase (Glycerophosphoinositol) (GPDDA5), EC 3.1.4.44
   Sn-Glycero-3-phospho-1-inositol + H2O -> Glycerol 3-phosphate + H+ + Myo-Inositol  (cytosol)
   Genes: WP_020954631.1

33. Glycerophosphodiester phosphodiesterase (Glycerophosphoinositol) (GPDDA5pp), EC 3.1.4.44
   Sn-Glycero-3-phospho-1-inositol + H2O -> Glycerol 3-phosphate + H+ + Myo-Inositol  (periplasm)
   Genes: WP_020954631.1

34. Lysophospholipase L2 (2-acylglycerophosphotidate, n-C14:0) (LPLIPAL2A140), EC 3.1.1.5
   2-tetradecanoyl-sn-glycerol 3-phosphate + H2O -> Glycerol 3-phosphate + 2 H+ + Tetradecanoate (n-C14:0)  (cytosol)

35. Lysophospholipase L2 (2-acylglycerophosphotidate, n-C14:1) (LPLIPAL2A141), EC 3.1.1.5
   2-tetradec-7-enoyl-sn-glycerol 3-phosphate + H2O -> Glycerol 3-phosphate + 2 H+ + Tetradecenoate (n-C14:1)  (cytosol)

36. Lysophospholipase L2 (2-acylglycerophosphotidate, n-C16:1) (LPLIPAL2A161)
   2-hexadec-9-enoyl-sn-glycerol 3-phosphate + H2O -> Glycerol 3-phosphate + 2 H+ + Hexadecenoate (n-C16:1)  (cytosol)

37. Lysophospholipase L2 (2-acylglycerophosphotidate, n-C18:1) (LPLIPAL2A181)
   2-octadec-11-enoyl-sn-glycerol 3-phosphate + H2O -> Glycerol 3-phosphate + 2 H+ + Octadecenoate (n-C18:1)  (cytosol)

38. Lysophospholipase L2 (2-acylglycerophosphoethanolamine, n-C18:0) (LPLIPAL2E180), EC 3.1.1.5
   2-Acyl-sn-glycero-3-phosphoethanolamine (n-C18:0) + H2O -> Sn-Glycero-3-phosphoethanolamine + H+ + Octadecanoate (n-C18:0)  (cytosol)

39. Glycerophosphodiester phosphodiesterase (Glycerophosphoethanolamine) (GPDDA2), EC 3.1.4.46
   Sn-Glycero-3-phosphoethanolamine + H2O -> Ethanolamine + Glycerol 3-phosphate + H+  (cytosol)
   Genes: WP_020954631.1

40. 2-acyl-glycerophospho-ethanolamine acyltransferase (n-C18:0) (2AGPEAT180), EC 2.3.1.40
   2-Acyl-sn-glycero-3-phosphoethanolamine (n-C18:0) + ATP + Octadecanoate (n-C18:0) -> AMP + Phosphatidylethanolamine (dioctadecanoyl, n-C18:0) + Diphosphate  (cytosol)
   Genes: WP_020954532.1

41. Lysophospholipase L2 (2-acylglycerophosphoglycerol, n-C12:0) (LPLIPAL2G120)
   2-Acyl-sn-glycero-3-phosphoglycerol (n-C12:0) + H2O -> Dodecanoate (n-C12:0) + Glycerophosphoglycerol + H+  (cytosol)

42. Glycerophosphodiester phosphodiesterase (Glycerophosphoglycerol) (GPDDA4), EC 3.1.4.46
   Glycerophosphoglycerol + H2O -> Glycerol + Glycerol 3-phosphate + H+  (cytosol)
   Genes: WP_020954631.1

43. Phospholipase A1 (phosphatidate, n-C14:0) (periplasm) (PLIPA1A140pp), EC 3.1.1.32
   H2O + 1,2-ditetradecanoyl-sn-glycerol 3-phosphate -> 2-tetradecanoyl-sn-glycerol 3-phosphate + Tetradecanoate (n-C14:0)  (periplasm)

44. Phospholipase A1 (phosphatidate, n-C14:1) (periplasm) (PLIPA1A141pp), EC 3.1.1.32
   H2O + 1,2-ditetradec-7-enoyl-sn-glycerol 3-phosphate -> 2-tetradec-7-enoyl-sn-glycerol 3-phosphate + Tetradecenoate (n-C14:1)  (periplasm)

45. Phospholipase A1 (phosphatidate, n-C16:1) (periplasm) (PLIPA1A161pp)
   H2O + 1,2-dihexadec-9-enoyl-sn-glycerol 3-phosphate -> 2-hexadec-9-enoyl-sn-glycerol 3-phosphate + Hexadecenoate (n-C16:1)  (periplasm)

46. Phospholipase A1 (phosphatidate, n-C18:1) (periplasm) (PLIPA1A181pp)
   H2O + 1,2-dioctadec-11-enoyl-sn-glycerol 3-phosphate -> 2-octadec-11-enoyl-sn-glycerol 3-phosphate + Octadecenoate (n-C18:1)  (periplasm)

47. Phospholipase A1 (phosphatidylglycerol, n-C12:0) (periplasm) (PLIPA1G120pp)
   H2O + Phosphatidylglycerol (didodecanoyl, n-C12:0) -> 2-Acyl-sn-glycero-3-phosphoglycerol (n-C12:0) + Dodecanoate (n-C12:0) + H+  (periplasm)